Pathway: beta-Lactam resistance - Metabacillus elymi
KEGG pathway meku01501
Organism: Metabacillus elymi (Prokaryotes > Bacteria > Bacilli > Metabacillus)
The steps and any description are KEGG's general ones. This genome's genes are matched to them by orthology.
Class: Human Diseases > Drug resistance: antimicrobial

## Interactions and regulation (reference wiring, genes placed by orthology)
- blaOXA inhibits beta-Lactam antibiotics.
- beta-Lactam antibiotics inhibits HUW50_26100 [mrcA], HUW50_02420 [pbp1b] and HUW50_13055 [pbp2A]/HUW50_24185 [pbp2A].
- beta-Lactam antibiotics indirectly activates HUW50_13595 [oppA] group (HUW50_13595 [oppA], HUW50_13600 [oppB], HUW50_13605 [oppC], HUW50_13610 [oppD], HUW50_13615 [oppF]).
- HUW50_13595 [oppA] group indirectly activates nagZ.

## Genes
- nagZ (HUW50_23370): beta-N-acetylhexosaminidase [K01207; EC 3.2.1.52]
- HUW50_13595: peptide ABC transporter substrate-binding protein [K15580]
- HUW50_13600: ABC transporter permease [K15581]
- HUW50_13605: ABC transporter permease [K15582]
- HUW50_13610: ABC transporter ATP-binding protein [K15583]
- HUW50_13615: ATP-binding cassette domain-containing protein [K10823]
- HUW50_26100: PBP1A family penicillin-binding protein [K05366; EC 2.4.99.28, 3.4.16.4]
- HUW50_02420: penicillin-binding protein [K03693]
- HUW50_13055: PBP1A family penicillin-binding protein [K12555; EC 2.4.99.28, 3.4.16.4]
- HUW50_24185: PBP1A family penicillin-binding protein [K12555; EC 2.4.99.28, 3.4.16.4]
- blaOXA (HUW50_02735): class D beta-lactamase [K17838; EC 3.5.2.6]
